Regulon: 29967.t000004 targets
Species: Ricinus communis
Database: PlantRegMap
Method: promoter motif matches that lie in conserved elements or pass the FunTFBS conservation filter

Targets with a functional binding site (FunTFBS) (480):
30055.t000077, 29742.t000074, 30147.t000350, 29942.t000023, 29610.t000011, 29923.t000017, 29333.t000021, 30180.t000016, 29738.t000052, 29629.t000045, 28677.t000002, 30076.t000180, 29969.t000012, 30184.t000006, 29780.t000021, 29799.t000004, 30129.t000025, 30170.t000704, 29596.t000005, 29801.t000030, 30025.t000009, 29755.t000020, 27758.t000006, 30147.t000149, 30190.t000559,
28226.t000053, 29726.t000173, 30170.t000314, 28883.t000004, 30027.t000022, 29676.t000012, 29927.t000006, 30147.t000405, 30128.t000272, 29765.t000012, 29333.t000015, 29489.t000010, 30005.t000039, 30169.t000376, 28592.t000006, 30172.t000003, 28470.t000024, 29848.t000013, 30169.t000350, 29827.t000013, 29631.t000063, 29917.t000097, 29772.t000013, 30147.t000037, 30189.t000028,
30027.t000011, 30130.t000007, 30094.t000016, 29927.t000015, 29950.t000017, 29681.t000064, 30098.t000022, 29801.t000140, 28655.t000001, 28610.t000006, 30147.t000013, 28281.t000016, 30024.t000069, 29908.t000245, 30111.t000043, 30174.t000517, 30170.t000549, 29862.t000010, 29980.t000003, 29640.t000009, 30148.t000012, 29646.t000040, 30190.t000416, 29333.t000002, 30190.t000136,
30108.t000005, 29631.t000013, 29584.t000005, 30119.t000004, 30039.t000010, 30042.t000025, 29889.t000123, 29736.t000022, 30114.t000014, 30152.t000016, 29948.t000013, 30128.t000125, 29739.t000178, 30204.t000020, 30190.t000277, 29614.t000003, 30190.t000024, 29743.t000005, 29923.t000033, 29801.t000082, 28124.t000018, 29647.t000007, 29693.t000107, 29907.t000017, 28208.t000003,
29595.t000019, 30150.t000017, 28609.t000012, 29751.t000090, 30078.t000134, 30152.t000057, 29738.t000026, 30093.t000007, 30142.t000030, 29830.t000065, 30111.t000034, 30190.t000298, 29648.t000076, 29838.t000006, 30169.t000194, 28592.t000003, 29844.t000030, 29841.t000169, 29625.t000014, 29904.t000002, 29912.t000068, 56962.t000001, 29583.t000008, 30143.t000029, 30064.t000021,
28670.t000004, 29822.t000134, 30131.t000149, 28162.t000006, 29737.t000003, 30174.t000187, 29611.t000013, 30174.t000413, 30170.t000681, 30170.t000758, 29867.t000008, 29983.t000174, 29158.t000003, 27394.t000010, 29642.t000014, 29671.t000002, 29938.t000012, 30147.t000390, 29726.t000220, 29908.t000209, 29842.t000112, 30186.t000014, 30090.t000010, 29842.t000194, 30174.t000295,
30039.t000011, 28324.t000012, 28514.t000001, 30138.t000217, 30190.t000562, 30170.t000647, 29631.t000055, 29589.t000057, 30156.t000017, 29848.t000237, 29854.t000030, 29842.t000059, 29661.t000031, 28507.t000011, 29794.t000112, 29983.t000028, 29831.t000001, 29868.t000004, 30131.t000402, 29651.t000016, 29728.t000041, 29653.t000014, 29666.t000045, 29747.t000042, 30010.t000032,
28492.t000021, 28152.t000001, 29900.t000002, 30099.t000071, 30183.t000023, 30076.t000035, 27574.t000013, 29726.t000154, 30147.t000131, 27751.t000010, 27866.t000014, 29595.t000015, 29599.t000001, 30039.t000014, 29951.t000003, 28304.t000005, 30130.t000008, 30068.t000044, 29912.t000082, 30074.t000053, 27894.t000009, 29949.t000002, 29904.t000027, 30147.t000068, 30131.t000439,
29844.t000134, 27956.t000002, 29794.t000049, 29628.t000038, 30128.t000383, 29776.t000006, 29805.t000061, 29831.t000004, 29706.t000033, 29739.t000097, 29751.t000074, 29908.t000049, 29648.t000020, 30078.t000064, 29908.t000157, 29719.t000016, 29773.t000011, 29333.t000063, 41833.t000003, 29842.t000136, 30074.t000074, 30128.t000382, 29714.t000001, 30174.t000246, 30174.t000168,
29932.t000008, 29844.t000017, 30079.t000002, 29904.t000098, 30099.t000011, 30169.t000261, 30147.t000666, 29799.t000001, 29738.t000044, 27985.t000039, 30076.t000223, 29813.t000097, 30174.t000048, 29974.t000005, 30116.t000004, 30174.t000516, 30099.t000083, 29461.t000002, 29983.t000151, 29693.t000098, 30174.t000314, 29822.t000021, 29929.t000165, 30131.t000158, 29929.t000272,
29765.t000037, 29681.t000020, 30143.t000043, 30174.t000071, 30000.t000021, 29958.t000005, 30204.t000100, 30073.t000018, 30032.t000008, 29589.t000060, 29826.t000008, 29844.t000150, 29970.t000002, 29682.t000024, 29634.t000073, 30162.t000012, 30190.t000535, 30076.t000139, 29648.t000102, 30147.t000613, 29684.t000006, 30205.t000020, 27956.t000013, 29840.t000008, 30131.t000103,
29848.t000216, 29743.t000004, 29643.t000008, 29797.t000020, 27533.t000003, 29900.t000032, 29816.t000022, 29010.t000001, 30174.t000481, 29706.t000051, 29776.t000019, 30170.t000339, 30128.t000324, 30068.t000122, 29813.t000001, 30010.t000026, 29889.t000013, 29634.t000052, 30076.t000021, 29462.t000003, 29755.t000013, 30089.t000034, 30015.t000002, 29848.t000046, 29729.t000131,
29863.t000040, 30170.t000625, 30147.t000240, 29848.t000098, 28060.t000001, 30209.t000034, 30148.t000077, 29700.t000004, 29823.t000003, 29869.t000037, 27553.t000017, 29619.t000006, 29610.t000021, 30190.t000297, 30174.t000069, 29968.t000027, 28152.t000014, 30154.t000026, 28226.t000017, 29722.t000001, 30217.t000009, 30205.t000024, 29801.t000160, 30170.t000014, 29851.t000148,
30147.t000622, 29907.t000031, 30169.t000095, 29813.t000089, 28470.t000013, 30054.t000009, 30193.t000003, 29814.t000035, 29682.t000014, 29923.t000018, 29687.t000014, 29814.t000034, 29736.t000103, 30026.t000025, 29999.t000008, 29842.t000083, 29736.t000074, 29706.t000078, 28320.t000069, 30147.t000332, 29693.t000040, 29682.t000035, 29661.t000012, 28049.t000003, 29758.t000010,
30026.t000015, 30174.t000144, 29726.t000170, 29637.t000005, 29863.t000001, 29912.t000006, 29568.t000002, 29838.t000015, 29883.t000015, 29799.t000025, 29929.t000209, 30069.t000002, 29738.t000040, 28460.t000001, 29983.t000133, 30076.t000268, 29759.t000009, 29598.t000021, 29863.t000053, 29889.t000061, 30147.t000731, 29739.t000189, 29633.t000027, 29822.t000043, 29880.t000007,
30226.t000065, 29929.t000262, 30152.t000045, 29709.t000046, 29469.t000001, 29790.t000045, 30221.t000013, 29758.t000041, 28830.t000015, 29758.t000011, 29629.t000024, 28842.t000009, 30202.t000015, 29851.t000007, 29701.t000028, 27894.t000011, 27704.t000005, 29929.t000282, 29990.t000024, 29836.t000012, 29625.t000019, 29848.t000159, 30174.t000021, 29729.t000022, 28660.t000007,
29790.t000018, 29636.t000008, 29629.t000027, 29859.t000002, 30147.t000558, 30076.t000067, 29929.t000261, 29929.t000168, 29439.t000010, 29841.t000105, 28226.t000015, 30128.t000297, 29633.t000032, 30174.t000317, 30174.t000485, 30076.t000123, 30174.t000011, 55585.t000001, 30138.t000218, 29841.t000158, 28872.t000005, 29843.t000012, 29908.t000141, 29912.t000099, 30054.t000017,
30131.t000354, 29608.t000002, 29838.t000020, 28308.t000003, 29929.t000231, 27985.t000046, 30099.t000078, 29973.t000010, 29680.t000032, 29929.t000104, 29912.t000244, 28606.t000004, 29577.t000012, 29598.t000024, 30071.t000022, 29724.t000041, 28934.t000004, 28256.t000008, 28470.t000014, 28162.t000002, 29822.t000153, 29588.t000036, 29706.t000010, 29901.t000013, 29756.t000001,
28452.t000004, 29755.t000005, 30128.t000514, 30079.t000008, 30147.t000216, 29235.t000006, 28507.t000009, 30093.t000020, 30005.t000008, 30190.t000238, 30170.t000640, 29827.t000090, 30156.t000013, 30147.t000728, 30174.t000412, 27436.t000010, 28827.t000005, 29912.t000291, 29758.t000039, 30170.t000146, 29648.t000043, 28623.t000007, 30008.t000015, 29848.t000058, 29747.t000033,
29889.t000059, 29801.t000022, 29827.t000086, 29912.t000037, 29794.t000060

Targets with a motif in a conserved element (1267):
29693.t000077 28859.t000012 29844.t000185 30169.t000245 29844.t000200 29929.t000146 29794.t000072 29794.t000095 30061.t000011 29603.t000010 28324.t000002 28152.t000013 30055.t000049 29794.t000184 29929.t000003 29908.t000126 29867.t000004 30147.t000122 29740.t000028 30042.t000024 28037.t000001 30111.t000037 29820.t000013 29814.t000007 29983.t000096
29733.t000026 29883.t000011 30076.t000014 29154.t000004 30078.t000053 28076.t000006 27622.t000003 27964.t000007 29889.t000018 29772.t000009 30142.t000018 29940.t000009 30131.t000100 29904.t000169 30026.t000047 29626.t000004 27810.t000005 30048.t000013 29732.t000008 29706.t000073 30073.t000104 29973.t000006 29705.t000026 29582.t000009 29851.t000155
29841.t000155 29601.t000004 30076.t000231 30131.t000348 30146.t000127 27757.t000001 28470.t000008 29610.t000022 30072.t000023 30169.t000018 29822.t000026 29672.t000004 29790.t000038 30162.t000038 30131.t000301 28226.t000016 30138.t000128 29758.t000036 29842.t000198 30131.t000303 30131.t000236 30076.t000230 28779.t000004 30003.t000020 29616.t000016
29883.t000050 30189.t000025 27798.t000026 30055.t000045 29681.t000078 30131.t000118 29736.t000005 29628.t000021 30128.t000286 29737.t000008 30098.t000042 30070.t000002 30131.t000288 29991.t000027 28966.t000014 29668.t000005 29929.t000290 28657.t000019 30136.t000012 30076.t000120 29660.t000015 30190.t000369 29726.t000014 30147.t000779 29805.t000047
29804.t000063 30094.t000019 30209.t000028 29684.t000008 30190.t000005 30055.t000100 29908.t000271 30156.t000014 30170.t000145 29805.t000071 29908.t000161 29900.t000076 29904.t000010 29950.t000039 29904.t000093 29092.t000005 28842.t000055 30174.t000138 27436.t000012 30076.t000233 29737.t000060 29333.t000029 29737.t000024 30170.t000040 30174.t000352
29278.t000003 30128.t000451 30170.t000186 29942.t000020 29889.t000024 30170.t000343 29827.t000058 29883.t000016 29154.t000006 30128.t000417 30147.t000621 29706.t000025 30066.t000024 29615.t000007 30147.t000097 29794.t000183 29822.t000126 28152.t000037 30128.t000157 29807.t000012 27504.t000020 30170.t000271 30170.t000172 29830.t000004 29739.t000211
28266.t000001 29601.t000012 29838.t000095 28180.t000015 29889.t000037 29992.t000030 29933.t000077 29900.t000074 28333.t000004 29760.t000002 29986.t000087 29634.t000001 29804.t000059 29981.t000008 30225.t000041 29739.t000188 29648.t000067 29608.t000010 30190.t000299 30147.t000570 30206.t000001 30178.t000007 29598.t000025 30074.t000088 30128.t000153
30076.t000080 29929.t000117 29739.t000213 30169.t000201 29661.t000013 29726.t000001 30116.t000007 30015.t000001 30072.t000024 30170.t000771 29889.t000044 29854.t000010 29930.t000007 30226.t000069 30032.t000013 29827.t000063 30174.t000064 29333.t000031 29634.t000087 30174.t000258 29950.t000021 29968.t000018 29983.t000132 29881.t000008 29690.t000013
30024.t000053 30169.t000170 27383.t000006 29734.t000008 29738.t000051 29728.t000051 29269.t000007 29923.t000011 29742.t000047 29841.t000060 29989.t000026 29889.t000153 30169.t000072 30174.t000236 29826.t000012 30099.t000055 29692.t000015 29582.t000006 30111.t000003 29728.t000030 29726.t000022 30076.t000142 29636.t000012 29792.t000001 28976.t000002
30025.t000004 30147.t000764 29758.t000040 29804.t000061 29745.t000013 29726.t000049 30015.t000012 29848.t000201 27789.t000004 28543.t000014 30147.t000641 29981.t000021 28098.t000009 29589.t000065 29912.t000102 30217.t000006 30174.t000424 29815.t000009 30136.t000003 30076.t000263 30170.t000251 30190.t000173 29983.t000136 30064.t000008 30226.t000059
29912.t000009 30068.t000081 29950.t000033 29827.t000148 29840.t000025 30078.t000052 29092.t000026 30190.t000579 30146.t000068 29939.t000027 29747.t000051 28613.t000005 30170.t000082 30065.t000011 29333.t000040 30146.t000001 28725.t000007 30174.t000554 28200.t000007 27446.t000001 29838.t000038 30179.t000027 30147.t000297 30170.t000772 29661.t000052
27471.t000017 29740.t000017 30005.t000033 29801.t000125 29794.t000048 30143.t000050 28462.t000002 29897.t000004 29818.t000020 29672.t000003 29453.t000002 29842.t000023 30147.t000630 30128.t000006 29900.t000015 30174.t000293 29613.t000002 28657.t000001 29801.t000134 29822.t000171 28324.t000018 29988.t000009 30169.t000040 29461.t000001 29912.t000163
29805.t000063 30053.t000003 30128.t000007 29751.t000111 29636.t000026 27866.t000015 29751.t000101 28565.t000003 29588.t000018 29912.t000225 29842.t000093 29801.t000108 30147.t000719 29216.t000002 30076.t000134 29728.t000007 27942.t000009 29709.t000012 30147.t000414 30221.t000009 27524.t000018 30026.t000044 28565.t000011 28827.t000001 30147.t000030
29637.t000015 29801.t000105 29703.t000016 30174.t000280 29841.t000036 29908.t000082 29794.t000018 29968.t000023 30148.t000083 29794.t000185 30190.t000381 29929.t000129 29782.t000002 30174.t000046 29912.t000198 29724.t000016 29757.t000028 30143.t000021 29848.t000002 29732.t000016 28543.t000003 29647.t000010 29912.t000137 27985.t000001 27893.t000006
29706.t000031 29904.t000154 27519.t000005 29747.t000034 30170.t000190 29912.t000185 29930.t000006 30170.t000672 29662.t000002 29625.t000044 30099.t000074 29912.t000312 30093.t000010 30169.t000012 30066.t000030 29648.t000086 30190.t000516 28609.t000014 30136.t000020 29805.t000013 29742.t000052 29742.t000059 29908.t000053 29739.t000034 29922.t000003
29825.t000016 29827.t000138 29953.t000020 29841.t000160 29930.t000025 29805.t000004 30076.t000239 27519.t000006 30128.t000097 28966.t000005 29693.t000089 29629.t000064 27428.t000007 30128.t000154 30131.t000273 30170.t000611 29908.t000108 29637.t000030 29263.t000005 29092.t000025 30131.t000361 28301.t000001 30078.t000084 30147.t000323 29269.t000002
27524.t000012 30078.t000122 29333.t000032 29758.t000031 30185.t000021 29755.t000007 30128.t000511 29188.t000002 29912.t000020 29737.t000034 29661.t000045 29582.t000002 30174.t000303 29869.t000052 30147.t000085 29814.t000028 29586.t000026 28563.t000002 30174.t000440 29848.t000227 29660.t000008 30138.t000031 29970.t000014 29981.t000022 29647.t000094
30138.t000078 30073.t000020 29687.t000031 30174.t000313 29693.t000076 29272.t000002 30183.t000038 30147.t000328 30170.t000566 30204.t000062 27715.t000006 29914.t000007 29827.t000028 29646.t000049 29818.t000001 29757.t000019 30170.t000499 30147.t000378 29912.t000033 29643.t000012 30138.t000034 30190.t000571 29887.t000004 29751.t000081 28603.t000004
29822.t000117 30184.t000005 29813.t000073 29680.t000013 29904.t000157 30138.t000036 29848.t000022 28040.t000001 29983.t000167 30131.t000261 27964.t000006 29828.t000011 28708.t000005 29848.t000254 28623.t000003 30061.t000001 29485.t000005 29586.t000016 30058.t000002 28324.t000004 29703.t000033 30169.t000089 29738.t000038 29733.t000013 29761.t000026
30020.t000005 29822.t000069 29872.t000005 29633.t000036 29713.t000007 30203.t000002 28565.t000004 28883.t000027 29727.t000010 30146.t000144 30174.t000430 30024.t000015 29737.t000061 29709.t000041 27893.t000003 30093.t000002 30148.t000080 30174.t000487 29826.t000014 30143.t000062 29661.t000014 30169.t000013 28597.t000006 29889.t000052 30174.t000066
29729.t000004 29851.t000029 29983.t000058 30055.t000017 30138.t000088 30147.t000481 29692.t000017 29917.t000056 29908.t000237 30162.t000032 28076.t000009 30128.t000496 29908.t000184 29889.t000031 30147.t000769 30146.t000145 29852.t000035 30138.t000209 29923.t000026 30128.t000250 27699.t000003 28470.t000022 28128.t000008 29742.t000054 27749.t000008
29646.t000023 28708.t000002 29586.t000010 30131.t000325 30000.t000017 29647.t000011 30170.t000355 29726.t000129 29737.t000016 29633.t000031 30147.t000409 29212.t000009 30148.t000082 30131.t000039 29907.t000039 29955.t000015 30114.t000004 28649.t000006 29447.t000002 30174.t000459 30168.t000002 30131.t000258 30174.t000044 28672.t000003 30174.t000003
30147.t000567 29739.t000136 30178.t000015 29889.t000117 30169.t000409 27751.t000007 29841.t000085 29910.t000033 29736.t000057 30146.t000112 30185.t000014 29785.t000029 29885.t000001 30190.t000209 29957.t000028 30169.t000358 30170.t000406 30169.t000336 28492.t000003 30170.t000256 30147.t000192 29929.t000031 44525.t000003 29851.t000004 28162.t000001
29646.t000005 29598.t000004 30169.t000188 29627.t000003 30221.t000034 28207.t000005 29950.t000020 30205.t000032 29751.t000085 30147.t000449 29970.t000004 29577.t000017 30054.t000036 29634.t000070 30171.t000003 29706.t000061 30115.t000072 30148.t000076 29739.t000166 29904.t000155 29596.t000008 29908.t000260 29756.t000031 27985.t000050 29651.t000007
29709.t000036 30098.t000027 29908.t000063 30170.t000784 30190.t000530 29910.t000041 30170.t000726 30106.t000005 28929.t000001 29763.t000013 29889.t000192 27451.t000014 30170.t000134 30099.t000065 30128.t000133 29813.t000095 29967.t000003 29889.t000130 30138.t000109 30147.t000578 27446.t000002 29820.t000052 29929.t000024 28067.t000003 30091.t000003
30190.t000001 30170.t000311 29983.t000097 29601.t000018 29681.t000034 30147.t000326 30147.t000385 29986.t000058 30114.t000007 29739.t000079 30147.t000156 30138.t000159 29842.t000076 30169.t000039 29863.t000005 30169.t000238 29841.t000043 27529.t000003 29908.t000300 27777.t000001 30074.t000024 30170.t000676 30174.t000504 29600.t000017 29596.t000011
30078.t000100 29983.t000025 30178.t000046 30178.t000027 30143.t000060 30169.t000217 30149.t000002 29686.t000043 29983.t000160 28563.t000005 29589.t000054 29929.t000099 29830.t000001 30138.t000098 30190.t000572 30190.t000339 29851.t000092 29794.t000058 30098.t000014 29966.t000013 30041.t000012 27895.t000001 30063.t000012 29881.t000002 29645.t000003
29758.t000004 30146.t000059 29822.t000068 29916.t000030 29212.t000006 30170.t000085 29742.t000055 27996.t000005 30137.t000012 29801.t000055 28152.t000011 29742.t000010 30076.t000071 29801.t000056 29977.t000009 27996.t000003 29801.t000048 29737.t000064 29842.t000185 29900.t000063 27940.t000001 30174.t000194 30147.t000664 30147.t000419 28202.t000006
30128.t000030 27504.t000008 30170.t000785 29827.t000074 30170.t000133 29615.t000017 29848.t000103 30076.t000061 30179.t000026 30169.t000368 29842.t000025 29852.t000057 28140.t000004 29742.t000050 28609.t000011 27716.t000001 28324.t000023 30147.t000317 29729.t000092 29729.t000097 29709.t000009 28565.t000010 29794.t000187 28206.t000003 29612.t000013
29726.t000171 30008.t000026 29827.t000059 30072.t000011 30075.t000057 30190.t000269 27613.t000003 41833.t000001 30147.t000624 29822.t000175 28327.t000001 29836.t000001 29613.t000020 30147.t000429 27637.t000003 29900.t000089 30170.t000364 30131.t000244 29764.t000016 30115.t000070 27561.t000012 30128.t000318 29693.t000050 29673.t000031 29726.t000143
29908.t000268 30147.t000153 30025.t000011 29877.t000016 27914.t000012 29630.t000017 30028.t000002 30169.t000041 30147.t000064 29822.t000196 29908.t000191 28196.t000004 29610.t000001 29869.t000010 30174.t000331 30006.t000004 29929.t000246 29827.t000146 29867.t000007 29589.t000039 29629.t000093 29932.t000025 30147.t000303 29647.t000109 29751.t000094
29989.t000013 29844.t000132 29485.t000004 27777.t000002 30099.t000054 29650.t000005 30174.t000328 30174.t000505 27866.t000010 30074.t000058 30129.t000012 30099.t000010 30221.t000004 29801.t000127 30148.t000088 29734.t000007 30169.t000091 29785.t000026 27553.t000011 28603.t000002 30170.t000782 30190.t000565 29597.t000015 28708.t000003 29586.t000017
29917.t000037 30190.t000148 30170.t000483 30190.t000412 29624.t000001 30116.t000018 29939.t000025 29908.t000182 29738.t000037 27471.t000012 30174.t000143 29799.t000021 28653.t000004 30169.t000114 30174.t000369 29904.t000111 29811.t000004 29908.t000114 30101.t000003 29801.t000096 30131.t000314 30147.t000099 29822.t000135 30131.t000309 30131.t000171
29889.t000028 30005.t000043 30170.t000680 29742.t000040 29680.t000017 30147.t000571 29916.t000017 30147.t000525 29982.t000007 30206.t000022 29848.t000229 28708.t000009 30190.t000426 29647.t000054 30190.t000557 29279.t000001 30076.t000012 29827.t000043 29070.t000009 29848.t000078 30059.t000018 30143.t000058 29910.t000039 30170.t000063 29738.t000033
28324.t000016 30170.t000081 29883.t000018 29739.t000191 30180.t000041 27401.t000002 28717.t000003 29992.t000037 29757.t000001 28093.t000009 29904.t000070 29929.t000116 30162.t000031 29758.t000003 29646.t000056 29586.t000001 27810.t000037 28962.t000021 27647.t000008 30193.t000019 29841.t000186 30190.t000291 29917.t000003 29842.t000092 29948.t000024
30169.t000370 30174.t000436 29990.t000005 29693.t000009 30147.t000649 30147.t000674 29726.t000128 30190.t000199 30185.t000002 30074.t000077 29726.t000095 27504.t000030 29929.t000222 29908.t000279 29916.t000003 29794.t000067 30060.t000021 29797.t000019 30162.t000008 30147.t000726 28206.t000005 27810.t000043 29680.t000051 30142.t000028 30128.t000381
30138.t000190 30170.t000258 27798.t000033 30190.t000489 44525.t000004 29653.t000016 30065.t000016 29974.t000004 29629.t000048 30128.t000074 29806.t000037 28098.t000005 29912.t000076 30147.t000279 29482.t000003 30128.t000076 29957.t000015 30138.t000096 30147.t000299 29506.t000009 30074.t000078 30128.t000339 30161.t000001 30174.t000016 29601.t000017
29703.t000086 27538.t000015 30147.t000768 28035.t000004 30055.t000037 29736.t000006 29805.t000086 30099.t000111 30138.t000091 30217.t000015 29822.t000146 29929.t000303 29878.t000011 29851.t000037 29738.t000049 29751.t000115 29659.t000005 29908.t000092 29634.t000067 29864.t000004 30170.t000616 29983.t000187 30073.t000052 30101.t000012 30147.t000273
29652.t000007 30147.t000349 29869.t000004 29726.t000071 29912.t000022 29633.t000026 29631.t000007 27504.t000037 29955.t000019 29908.t000293 29705.t000033 29826.t000004 29801.t000174 29983.t000181 29900.t000070 29737.t000053 29791.t000018 29840.t000030 27496.t000001 28095.t000005 30147.t000627 29983.t000015 30146.t000086 29835.t000033 29927.t000032
29848.t000059 29889.t000034 29848.t000122 30174.t000140 29676.t000059 28492.t000008 29709.t000007 28202.t000001 30174.t000306 29805.t000021 29986.t000002 30167.t000001 30170.t000391 30170.t000182 28492.t000017 29851.t000093 29610.t000019 29986.t000090 30190.t000295 30131.t000418 29825.t000021 30115.t000021 29648.t000066 29842.t000043 30068.t000077
30146.t000101 29830.t000077 29910.t000051 30174.t000565 29807.t000022 29154.t000008 29848.t000258 30147.t000257 29929.t000068 30076.t000189 30170.t000090 29848.t000137 30147.t000019 30136.t000007 29333.t000067 30146.t000033 29646.t000012 29728.t000050 29905.t000022 27647.t000005 30099.t000113 30206.t000002 29929.t000163 30169.t000260 29344.t000005
30169.t000192 30148.t000041 30174.t000366 29991.t000041 30170.t000052 29908.t000264 30225.t000053 30111.t000040 29669.t000011 29597.t000009 29851.t000054 29726.t000214 29693.t000028 30076.t000229 29729.t000084 27766.t000007 30213.t000003 29813.t000053 29900.t000039 29983.t000042 30146.t000123 30174.t000030 28320.t000059 29801.t000184 29739.t000207
30054.t000024 30185.t000005 28124.t000011 30170.t000480 27749.t000001 30073.t000050 30138.t000118 30099.t000018 28644.t000003 30075.t000006 29851.t000140 30076.t000009 28752.t000013 30027.t000013 30169.t000150 30169.t000071 29405.t000009 28694.t000017 29641.t000014 29815.t000022 28582.t000018 30076.t000078 29635.t000021 29912.t000072 29581.t000005
27955.t000009 29986.t000009 30073.t000067 29968.t000024 30174.t000466 28509.t000004 30169.t000275 28357.t000004 29883.t000063 30150.t000025 30054.t000023 30154.t000014 29889.t000139 28200.t000003 29838.t000059 29628.t000011 30017.t000004 29629.t000031 29881.t000006 29584.t000003 29900.t000050 28060.t000004 29010.t000004 30190.t000354 30135.t000001
29873.t000005 29610.t000004 30147.t000465 29680.t000026 30063.t000031 30170.t000657 30206.t000004 28708.t000007 28095.t000002 30179.t000007 27519.t000003 28193.t000006 29842.t000088 29753.t000013 29719.t000011 28748.t000009 30190.t000488 30190.t000419 30138.t000187 30174.t000206 29912.t000214 30170.t000381 30169.t000111 30128.t000322 29820.t000050
29790.t000025 28320.t000056 29660.t000036 29851.t000017 30160.t000004 27553.t000007 29889.t000017 29912.t000136 29991.t000024 29732.t000014 30170.t000278 29700.t000027 29755.t000011 28226.t000006 29801.t000080 30072.t000020 29705.t000010 30169.t000083 29703.t000059 30093.t000001 29612.t000006 30032.t000017 30128.t000345 30055.t000089 30213.t000018
30128.t000425 30190.t000371 28617.t000008 29940.t000001 29680.t000064 28603.t000005 29983.t000093 29929.t000028 29953.t000021 29801.t000109 30128.t000017 29634.t000008 27758.t000011 30131.t000338 30093.t000003 29739.t000035 30058.t000001 29929.t000092 30170.t000264 28492.t000025 29976.t000029 29854.t000047 29705.t000025 30170.t000250 30128.t000182
30169.t000103 30128.t000485 30226.t000034 27446.t000019 30076.t000172 27856.t000001 29864.t000055 29592.t000007 30147.t000673 29703.t000051 29736.t000100 30143.t000045 29816.t000015 27467.t000004 30068.t000156 28206.t000004 30170.t000478 29844.t000062 29815.t000011 27964.t000005 30174.t000489 30131.t000351 30078.t000112 29687.t000037 29811.t000001
30170.t000762 30147.t000072 29827.t000012 28324.t000005 29915.t000013 27985.t000040 27613.t000013 29836.t000004 29703.t000015 29908.t000188 29673.t000032 29636.t000023 30198.t000012 29889.t000030 30128.t000052 30128.t000099 29863.t000012 29597.t000016 29912.t000221 29981.t000014 29647.t000049 29780.t000079 29745.t000020 30170.t000524 28516.t000001
30008.t000004 29846.t000001 30170.t000740 29852.t000017 29805.t000084 29950.t000069 30170.t000091 29002.t000008 30131.t000159 29842.t000086 30008.t000046 29933.t000014 30076.t000262 29842.t000061 30131.t000209 30190.t000040 29844.t000170 29889.t000141 29993.t000031 30154.t000015 30170.t000532 27524.t000002 29709.t000062 30169.t000017 28324.t000003
29868.t000009 30138.t000067 29726.t000050 29636.t000004 29222.t000002 30150.t000006 29726.t000108 29582.t000004 29629.t000056 30170.t000195 30054.t000039 30147.t000305 29657.t000003 30131.t000106 30068.t000097 29794.t000105 29643.t000015
